Organism: Pontibacter flavimaris. Proteins placed by automatic annotation (unreviewed entries).

Sub-pathway: XMP from IMP
Step 1 of 1: IMP dehydrogenase (EC 1.1.1.205). Genes: guaB (A3841_03960, A0A1Q5PAA2)
  IMP + NAD(+) + H2O = XMP + NADH + H(+) [RHEA:11708]

Pathway: XMP biosynthesis via de novo pathway (purine metabolism) in Pontibacter flavimaris.
